Chromatin organisation > nucleosome remodeling > INO80 chromatin remodeling complex > component ARP8
Coffea canephora, MapMan bin assignment (PLAZA 5.0)

Identifier: 12.4.3.3
Parent bin: Chromatin organisation > nucleosome remodeling > INO80 chromatin remodeling complex

Genes assigned to this bin (1):
- Cc05_g15670
